MapMan bin: Amino acid metabolism > biosynthesis > aspartate family > aspartate-derived amino acids > bifunctional homoserine dehydrogenase and aspartate kinase
Species: Carpinus fangiana
Database: MapMan bin assignment (PLAZA 5.0)
Identifier: 4.1.2.2.4
Parent bin: Amino acid metabolism > biosynthesis > aspartate family > aspartate-derived amino acids

Genes assigned to this bin (2):
- Cfa008078
- Cfa026065
